Protoheme biosynthesis in Elsinoe ampelina

Class: Porphyrin-containing compound metabolism. Proteins placed by automatic annotation (unreviewed entries).

Sub-pathway: protoheme from protoporphyrin-IX
Step 1 of 1: protoporphyrin ferrochelatase (EC 4.98.1.1). Genes: BDZ85DRAFT_269507 (A0A6A6FZS0)
  heme b + 2 H(+) = protoporphyrin IX + Fe(2+) [RHEA:22584]
